Pathway: Oxidative phosphorylation - Filifactor alocis
KEGG pathway faa00190
Organism: Filifactor alocis (Prokaryotes > Bacteria > Clostridia > Filifactor)
Derived from the reference map by orthology, which does not show that the pathway is active here.
Only part of this genome's gene assignments is listed here.
Class: Metabolism > Energy metabolism

[Genes]
atpB (HMPREF0389_01492): F-type H+-transporting ATPase subunit a [K02108]
atpF (HMPREF0389_01495): F-type H+-transporting ATPase subunit b [K02109]
atpE (HMPREF0389_01493): ATP synthase F0, C subunit [K02110]
atpE (HMPREF0389_01494): ATP synthase F0, C subunit [K02110]
atpA (HMPREF0389_01497): ATP synthase F1, alpha subunit [K02111; EC 7.1.2.2, 7.2.2.1]
atpD (HMPREF0389_01499): ATP synthase F1, beta subunit [K02112; EC 7.1.2.2, 7.2.2.1]
atpH (HMPREF0389_01496): F-type H+-transporting ATPase subunit delta [K02113]
atpC (HMPREF0389_01500): F-type H+-transporting ATPase subunit epsilon [K02114]
atpG (HMPREF0389_01498): F-type H+-transporting ATPase subunit gamma [K02115]
HMPREF0389_01301: ATP synthase ab domain protein [K02117; EC 7.1.2.2, 7.2.2.1]

[Modules complete in this genome]
F-type ATPase, prokaryotes and chloroplasts (M00157)
